Oxidative Phosphorylation in Acetobacter indonesiensis 5H 1
Subsystem of EMBL GEMs Acetobacter indonesiensis 5H 1, a genome-scale metabolic model of Acetobacter indonesiensis 5H 1. It holds 25 reactions and 31 genes.
The model file names no subsystems; reactions are grouped by the subsystem or pathway that their identifiers have in BiGG, VMH, KEGG or MetaCyc, so a group may be only a fragment of its pathway.

- 2 H+ [cytosol] + 0.5 O2 [cytosol] + Ubiquinol-8 [cytosol] => H2O [cytosol] + Ubiquinone-8 [cytosol] + 2 H+ [extracellular space]. Cytochrome oxidase bd (ubiquinol-8: 2 protons), encoded by cydB [WP_048846059_1] and AIN02nite_RS04490 [WP_048846061_1].
- 2 H+ [cytosol] + 0.5 O2 [cytosol] + Ubiquinol-8 [cytosol] => H2O [cytosol] + Ubiquinone-8 [cytosol] + 2 H+ [periplasm]. Cytochrome oxidase bd (ubiquinol-8: 2 protons) (periplasm), encoded by (cydB [WP_048844950_1] and AIN02nite_RS06690 [WP_048844951_1]) or (cydB [WP_048846059_1] and AIN02nite_RS04490 [WP_048846061_1]).
- 4 H+ [cytosol] + 0.5 O2 [cytosol] + Ubiquinol-8 [cytosol] => H2O [cytosol] + Ubiquinone-8 [cytosol] + 4 H+ [periplasm]. Cytochrome oxidase bo3 (ubiquinol-8: 4 protons) (periplasm), encoded by (WP_006559937.1 and cyoC [WP_006559938_1] and cyoB [WP_048847765_1] and cyoA [WP_048847766_1]) or (cyoC [WP_006559938_1] and cyoD [WP_048847761_1] and cyoB [WP_048847765_1] and cyoA [WP_048847766_1]).
- Formate [cytosol] + 3 H+ [cytosol] + Ubiquinone-8 [cytosol] => CO2 [cytosol] + Ubiquinol-8 [cytosol] + 2 H+ [extracellular space]. Formate dehydrogenase (quinone-8: 2 protons) (EC 1.2.2.1), encoded by AIN02nite_RS12120 [WP_048845628_1] and fdxH [WP_048845629_1] and fdnG [WP_084593515_1].
- 2 H+ [cytosol] + Ubiquinone-8 [cytosol] + Formate [periplasm] => Ubiquinol-8 [cytosol] + CO2 [periplasm] + H+ [periplasm]. Formate dehydrogenase (quinone-8) (periplasm), encoded by AIN02nite_RS12120 [WP_048845628_1] and fdxH [WP_048845629_1] and fdnG [WP_084593515_1].
- 2 H+ [cytosol] + Ubiquinone-8 [cytosol] + Formate [periplasm] => CO2 [cytosol] + Ubiquinol-8 [cytosol] + H+ [periplasm]. Formate dehydrogenase (quinone-8) (periplasm) (EC 1.2.2.1), encoded by AIN02nite_RS12120 [WP_048845628_1] and fdxH [WP_048845629_1] and fdnG [WP_084593515_1].
- Glycerol 3-phosphate + Ubiquinone-8 => Dihydroxyacetone phosphate + Ubiquinol-8 in the cytosol. Glycerol-3-phosphate dehydrogenase (ubiquinone-8), encoded by glpD [WP_048846915_1].
- Ubiquinone-8 [cytosol] + D-Glucose [extracellular space] + H2O [extracellular space] => Ubiquinol-8 [cytosol] + D-Gluconate [extracellular space] + H+ [extracellular space]. Glucose dehydrogenase (ubiquinone-8 as acceptor), encoded by AIN02nite_RS00845 [WP_048844698_1].
- Ubiquinone-8 [cytosol] + D-Glucose [periplasm] + H2O [periplasm] => Ubiquinol-8 [cytosol] + D-Gluconate [periplasm] + H+ [periplasm]. Glucose dehydrogenase (ubiquinone-8 as acceptor) (periplasm), encoded by AIN02nite_RS00115 [WP_048844594_1] or AIN02nite_RS00845 [WP_048844698_1] or WP_048845260.1 or AIN02nite_RS10830 [WP_048845686_1].
- D-Lactate + Ubiquinone-8 => Pyruvate + Ubiquinol-8 in the cytosol. D-lactate dehydrogenase, encoded by dld [WP_048845307_1].
- H2O + Pyruvate + Ubiquinone-8 => Acetate + CO2 + Ubiquinol-8 in the cytosol. Pyruvate oxidase, encoded by poxB [WP_048846489_1].
- H+ + NADH + Ubiquinone-8 => NAD+ + Ubiquinol-8 in the cytosol. NADH dehydrogenase (ubiquinone-8 ), encoded by AIN02nite_RS00625 [WP_048844667_1].
- H+ + NADPH + Ubiquinone-8 => NADP+ + Ubiquinol-8 in the cytosol. NADPH Quinone Reductase (Ubiquinone-8), encoded by AIN02nite_RS01095 [WP_048844733_1] or AIN02nite_RS04960 [WP_048846211_1].
- NAD+ + NADPH => NADH + NADP+ in the cytosol. NAD transhydrogenase (EC 1.6.1.3), encoded by sthA [WP_048844982_1] or (AIN02nite_RS06080 [WP_048847606_1] and AIN02nite_RS06085 [WP_048847608_1] and AIN02nite_RS06090 [WP_048847723_1]).
- H+ + NADPH + Ubiquinone => NADP+ + Ubiquinol in the cytosol. QRr, encoded by AIN02nite_RS00260 [WP_048844806_1].
- H+ + NADPH + Oxidized thioredoxin => NADP+ + Reduced thioredoxin in the cytosol. Thioredoxin reductase (NADPH) (EC 1.8.1.9), encoded by AIN02nite_RS00790 [WP_048844692_1] or trxB [WP_048844928_1] or AIN02nite_RS05940 [WP_048847572_1] or (trxB [WP_048844928_1] and trxA [WP_048847434_1]) or (trxB [WP_048844928_1] and AIN02nite_RS05940 [WP_048847572_1]).
- 2 H+ [cytosol] + Menaquinol 8 [cytosol] + 0.5 O2 [cytosol] => H2O [cytosol] + Menaquinone 8 [cytosol] + 2 H+ [periplasm]. Cytochrome oxidase bd (menaquinol-8: 2 protons) (periplasm), encoded by cydB [WP_048846059_1] and AIN02nite_RS04490 [WP_048846061_1].
- Formate [cytosol] + 3 H+ [cytosol] + Menaquinone 8 [cytosol] => CO2 [cytosol] + Menaquinol 8 [cytosol] + 2 H+ [extracellular space]. Formate Dehydrogenase (menaquinone-8: 2 protons) (EC 1.2.2.1), encoded by AIN02nite_RS12120 [WP_048845628_1] and fdxH [WP_048845629_1] and fdnG [WP_084593515_1].
- 2 H+ [cytosol] + Menaquinone 8 [cytosol] + Formate [periplasm] => Menaquinol 8 [cytosol] + CO2 [periplasm] + H+ [periplasm]. Formate Dehydrogenase (menaquinone-8) (periplasm), encoded by AIN02nite_RS12120 [WP_048845628_1] and fdxH [WP_048845629_1] and fdnG [WP_084593515_1].
- 2 H+ [cytosol] + Menaquinone 8 [cytosol] + Formate [periplasm] => CO2 [cytosol] + Menaquinol 8 [cytosol] + H+ [periplasm]. Formate Dehydrogenase (menaquinone-8) (periplasm) (EC 1.2.2.1), encoded by AIN02nite_RS12120 [WP_048845628_1] and fdxH [WP_048845629_1] and fdnG [WP_084593515_1].
- H+ + Menaquinone 8 + NADH => Menaquinol 8 + NAD+ in the cytosol. NADH dehydrogenase (menaquinone-8 & 0 protons), encoded by AIN02nite_RS00625 [WP_048844667_1] or AIN02nite_RS01210 [WP_048844749_1].
- H+ + Menaquinone 8 + NADPH => Menaquinol 8 + NADP+ in the cytosol. NADPH Quinone Reductase (Menaquinone-8), encoded by AIN02nite_RS01095 [WP_048844733_1] or AIN02nite_RS01210 [WP_048844749_1].
- 2-Demethylmenaquinone 8 + H+ + NADH => 2-Demethylmenaquinol 8 + NAD+ in the cytosol. NADH dehydrogenase (demethylmenaquinone-8 & 0 protons), encoded by AIN02nite_RS00625 [WP_048844667_1].
- 2-Demethylmenaquinol 8 [cytosol] + Tetrathionate [periplasm] => 2-Demethylmenaquinone 8 [cytosol] + 2 H+ [periplasm] + 2 Thiosulfate [periplasm]. Tetrathionate Dehydrogenase Demethylmenaquinol 8 periplasm, no gene assigned.
- 2-Demethylmenaquinone 8 + H+ + NADPH => 2-Demethylmenaquinol 8 + NADP+ in the cytosol. NADPH Quinone Reductase (2-Demethylmenaquinone-8), encoded by AIN02nite_RS01095 [WP_048844733_1].

Genes: cydB, AIN02nite_RS04490, AIN02nite_RS06690, WP_006559937.1, cyoC, cyoB, cyoA, cyoD, AIN02nite_RS12120, fdxH, fdnG, glpD, AIN02nite_RS00845, AIN02nite_RS00115, WP_048845260.1, AIN02nite_RS10830, dld, AIN02nite_RS00625, AIN02nite_RS01210, AIN02nite_RS01095, AIN02nite_RS04960, sthA, AIN02nite_RS06080, AIN02nite_RS06085, AIN02nite_RS06090, poxB, AIN02nite_RS00260, AIN02nite_RS00790, trxB, AIN02nite_RS05940, trxA